A KEGG organism pathway
Organism: Paralcaligenes sp. KSB-10 (Prokaryotes > Bacteria > Betaproteobacteria > Paralcaligenes)
Derived from the reference map by orthology, which does not show that the pathway is active here.

Reaction sequence 1 (genes listed for only part of it)
1) D-Glyceraldehyde 3-phosphate + Pyruvate <=> 1-Deoxy-D-xylulose 5-phosphate. Pyruvate + D-Glyceraldehyde 3-phosphate <=> 1-Deoxy-D-xylulose 5-phosphate + CO2 (R05636, EC 2.2.1.7). Catalysed by 1-deoxy-D-xylulose-5-phosphate synthase: dxs (LSG25_08585).
2) 1-Deoxy-D-xylulose 5-phosphate => 2-C-Methyl-D-erythritol 4-phosphate. 2-C-Methyl-D-erythritol 4-phosphate + NADP+ <=> 1-Deoxy-D-xylulose 5-phosphate + NADPH + H+ (R05688, EC 1.1.1.267). Catalysed by 1-deoxy-D-xylulose-5-phosphate reductoisomerase: LSG25_03000.
3) 2-C-Methyl-D-erythritol 4-phosphate => 4-(Cytidine 5'-diphospho)-2-C-methyl-D-erythritol. 2-C-Methyl-D-erythritol 4-phosphate + CTP <=> 4-(Cytidine 5'-diphospho)-2-C-methyl-D-erythritol + Diphosphate (R05633, EC 2.7.7.60). Catalysed by 2-C-methyl-D-erythritol 4-phosphate cytidylyltransferase: ispD (LSG25_09705).
4) 4-(Cytidine 5'-diphospho)-2-C-methyl-D-erythritol => 2-Phospho-4-(cytidine 5'-diphospho)-2-C-methyl-D-erythritol. 4-(Cytidine 5'-diphospho)-2-C-methyl-D-erythritol + ATP <=> 2-Phospho-4-(cytidine 5'-diphospho)-2-C-methyl-D-erythritol + ADP (R05634, EC 2.7.1.148). Catalysed by 4-diphosphocytidyl-2-C-methyl-D-erythritol kinase: ispE (LSG25_19385).
5) 2-Phospho-4-(cytidine 5'-diphospho)-2-C-methyl-D-erythritol => 2-C-Methyl-D-erythritol 2,4-cyclodiphosphate. 2-Phospho-4-(cytidine 5'-diphospho)-2-C-methyl-D-erythritol <=> 2-C-Methyl-D-erythritol 2,4-cyclodiphosphate + CMP (R05637, EC 4.6.1.12). Catalysed by 2-C-methyl-D-erythritol 2,4-cyclodiphosphate synthase: ispF (LSG25_09700).
6) 2-C-Methyl-D-erythritol 2,4-cyclodiphosphate => 1-Hydroxy-2-methyl-2-butenyl 4-diphosphate. 2-C-Methyl-D-erythritol 2,4-cyclodiphosphate + 2 Reduced ferredoxin <=> 1-Hydroxy-2-methyl-2-butenyl 4-diphosphate + H2O + 2 Oxidized ferredoxin (R08689, EC 1.17.7.1). Catalysed by (E)-4-hydroxy-3-methylbut-2-enyl-diphosphate synthase: ispG (LSG25_04210). Alternatively: 1-Hydroxy-2-methyl-2-butenyl 4-diphosphate + H2O + Oxidized flavodoxin <=> 2-C-Methyl-D-erythritol 2,4-cyclodiphosphate + Reduced flavodoxin (R10859, EC 1.17.7.3). Catalysed by (E)-4-hydroxy-3-methylbut-2-enyl-diphosphate synthase: ispG.
7) 1-Hydroxy-2-methyl-2-butenyl 4-diphosphate => Isopentenyl diphosphate. 1-Hydroxy-2-methyl-2-butenyl 4-diphosphate + 2 Reduced ferredoxin + 2 H+ <=> Isopentenyl diphosphate + 2 Oxidized ferredoxin + H2O (R05884, EC 1.17.7.4). Catalysed by 4-hydroxy-3-methylbut-2-en-1-yl diphosphate reductase: ispH (LSG25_06140).
8) Isopentenyl diphosphate <=> Dimethylallyl diphosphate. Reaction R01123. No gene is listed for this step.

Reaction sequence 2 (genes listed for only part of it)
1) Dimethylallyl diphosphate + Isopentenyl diphosphate => Geranyl diphosphate. Dimethylallyl diphosphate + Isopentenyl diphosphate <=> Diphosphate + Geranyl diphosphate (R01658, EC 2.5.1.1). Catalysed by farnesyl diphosphate synthase: LSG25_08590.
2) Geranyl diphosphate + Isopentenyl diphosphate => trans,trans-Farnesyl diphosphate. Geranyl diphosphate + Isopentenyl diphosphate <=> Diphosphate + trans,trans-Farnesyl diphosphate (R02003, EC 2.5.1.10). Catalysed by farnesyl diphosphate synthase: LSG25_08590.
3) trans,trans-Farnesyl diphosphate + Isopentenyl diphosphate => Geranylgeranyl diphosphate. Reaction R02061. No gene is listed for this step.

Further reactions
- Acetyl-CoA <=> Acetoacetyl-CoA. 2 Acetyl-CoA <=> CoA + Acetoacetyl-CoA (R00238, EC 2.3.1.9). Catalysed by acetyl-CoA C-acetyltransferase: LSG25_05975, LSG25_15295, LSG25_15385, LSG25_03175.
- (S)-3-Hydroxy-3-methylglutaryl-CoA <=> (R)-Mevalonate. (R)-Mevalonate + CoA + 2 NAD+ <=> (S)-3-Hydroxy-3-methylglutaryl-CoA + 2 NADH + 2 H+ (R02081, EC 1.1.1.88). Catalysed by hydroxymethylglutaryl-CoA reductase: LSG25_03580.
- trans-Anhydromevalonate 5-phosphate => Isopentenyl phosphate. trans-Anhydromevalonate 5-phosphate <=> Isopentenyl phosphate + CO2 (R12895, EC 4.1.1.126). Catalysed by flavin prenyltransferase: LSG25_18070.
- 1-Hydroxy-2-methyl-2-butenyl 4-diphosphate => Dimethylallyl diphosphate. Dimethylallyl diphosphate + 2 Oxidized ferredoxin + H2O <=> 1-Hydroxy-2-methyl-2-butenyl 4-diphosphate + 2 Reduced ferredoxin + 2 H+ (R08210, EC 1.17.7.4). Catalysed by 4-hydroxy-3-methylbut-2-en-1-yl diphosphate reductase: ispH.
- trans,trans-Farnesyl diphosphate => di-trans,poly-cis-Undecaprenyl diphosphate. trans,trans-Farnesyl diphosphate + 8 Isopentenyl diphosphate <=> di-trans,poly-cis-Undecaprenyl diphosphate + 8 Diphosphate (R06447, EC 2.5.1.31). Catalysed by undecaprenyl diphosphate synthase: uppS (LSG25_03010).
- trans,trans-Farnesyl diphosphate => all-trans-Octaprenyl diphosphate. trans,trans-Farnesyl diphosphate + 5 Isopentenyl diphosphate <=> all-trans-Octaprenyl diphosphate + 5 Diphosphate (R09248, EC 2.5.1.90). Catalysed by octaprenyl-diphosphate synthase: LSG25_18520.
- S-Farnesyl protein => Protein C-terminal S-farnesyl-L-cysteine. S-Farnesyl protein + H2O <=> Protein C-terminal S-farnesyl-L-cysteine + Peptide (R09845, EC 3.4.24.84). Catalysed by STE24 endopeptidase: LSG25_04465.

The pathway described above: Terpenoid backbone biosynthesis - Paralcaligenes sp. KSB-10
KEGG pathway park00900
Class: Metabolism > Metabolism of terpenoids and polyketides
